A KEGG organism pathway
Organism: Atribacter laminatus (Prokaryotes > Bacteria > Atribacterota > Atribacter)
Projected from a reference pathway through KEGG orthologs, so not all of it need apply to this organism.

Reaction sequence 1:
1) Acetyl-[acyl-carrier protein] + Malonyl-[acyl-carrier protein] => Acetoacetyl-[acp]. Acetyl-[acyl-carrier protein] + Malonyl-[acyl-carrier protein] <=> Acetoacetyl-[acp] + CO2 + Acyl-carrier protein (R04355, EC 2.3.1.179). Catalysed by 3-oxoacyl-[acyl-carrier-protein] synthase II: fabF (RT761_01511).
2) Acetoacetyl-[acp] <=> (3R)-3-Hydroxybutanoyl-[acyl-carrier protein]. (3R)-3-Hydroxybutanoyl-[acyl-carrier protein] + NADP+ <=> Acetoacetyl-[acp] + NADPH + H+ (R04533, EC 1.1.1.100). Catalysed by 3-oxoacyl-[acyl-carrier protein] reductase: fabG_1 (RT761_00083), cpnA (RT761_00635), fabG_2 (RT761_00656), fabG_3 (RT761_01197).
3) (3R)-3-Hydroxybutanoyl-[acyl-carrier protein] <=> But-2-enoyl-[acyl-carrier protein]. (3R)-3-Hydroxybutanoyl-[acyl-carrier protein] <=> But-2-enoyl-[acyl-carrier protein] + H2O (R04428, EC 4.2.1.59). Catalysed by 3-hydroxyacyl-[acyl-carrier-protein] dehydratase: fabZ (RT761_01509).
4) But-2-enoyl-[acyl-carrier protein] <=> Butyryl-[acp]. Butyryl-[acp] + NAD+ <=> But-2-enoyl-[acyl-carrier protein] + NADH + H+ (R04429, EC 1.3.1.9). Catalysed by enoyl-[acyl-carrier protein] reductase II: RT761_00085.
5) Butyryl-[acp] + Malonyl-[acyl-carrier protein] => 3-Oxohexanoyl-[acp]. Butyryl-[acp] + Malonyl-[acyl-carrier protein] <=> 3-Oxohexanoyl-[acp] + CO2 + Acyl-carrier protein (R04952, EC 2.3.1.179). Catalysed by 3-oxoacyl-[acyl-carrier-protein] synthase II: fabF.
6) 3-Oxohexanoyl-[acp] <=> (3R)-3-Hydroxyhexanoyl-[acyl-carrier protein]. (3R)-3-Hydroxyhexanoyl-[acyl-carrier protein] + NADP+ <=> 3-Oxohexanoyl-[acp] + NADPH + H+ (R04953, EC 1.1.1.100). Catalysed by 3-oxoacyl-[acyl-carrier protein] reductase: fabG_1, cpnA, fabG_2, fabG_3.
7) (3R)-3-Hydroxyhexanoyl-[acyl-carrier protein] <=> trans-Hex-2-enoyl-[acp]. (3R)-3-Hydroxyhexanoyl-[acyl-carrier protein] <=> trans-Hex-2-enoyl-[acp] + H2O (R04954, EC 4.2.1.59). Catalysed by 3-hydroxyacyl-[acyl-carrier-protein] dehydratase: fabZ.
8) trans-Hex-2-enoyl-[acp] <=> Hexanoyl-[acp]. Hexanoyl-[acp] + NAD+ <=> trans-Hex-2-enoyl-[acp] + NADH + H+ (R04955, EC 1.3.1.9). Catalysed by enoyl-[acyl-carrier protein] reductase II: RT761_00085.
9) Hexanoyl-[acp] + Malonyl-[acyl-carrier protein] => 3-Oxooctanoyl-[acp]. Hexanoyl-[acp] + Malonyl-[acyl-carrier protein] <=> 3-Oxooctanoyl-[acp] + CO2 + Acyl-carrier protein (R04957, EC 2.3.1.179). Catalysed by 3-oxoacyl-[acyl-carrier-protein] synthase II: fabF.
10) 3-Oxooctanoyl-[acp] <=> (3R)-3-Hydroxyoctanoyl-[acyl-carrier protein]. (3R)-3-Hydroxyoctanoyl-[acyl-carrier protein] + NADP+ <=> 3-Oxooctanoyl-[acp] + NADPH + H+ (R04536, EC 1.1.1.100). Catalysed by 3-oxoacyl-[acyl-carrier protein] reductase: fabG_1, cpnA, fabG_2, fabG_3.
11) (3R)-3-Hydroxyoctanoyl-[acyl-carrier protein] <=> trans-Oct-2-enoyl-[acp]. (3R)-3-Hydroxyoctanoyl-[acyl-carrier protein] <=> trans-Oct-2-enoyl-[acp] + H2O (R04537, EC 4.2.1.59). Catalysed by 3-hydroxyacyl-[acyl-carrier-protein] dehydratase: fabZ.
12) trans-Oct-2-enoyl-[acp] <=> Octanoyl-[acp]. Octanoyl-[acp] + NAD+ <=> trans-Oct-2-enoyl-[acp] + NADH + H+ (R04958, EC 1.3.1.9). Catalysed by enoyl-[acyl-carrier protein] reductase II: RT761_00085.
13) Octanoyl-[acp] + Malonyl-[acyl-carrier protein] => 3-Oxodecanoyl-[acp]. Octanoyl-[acp] + Malonyl-[acyl-carrier protein] <=> 3-Oxodecanoyl-[acp] + CO2 + Acyl-carrier protein (R04960, EC 2.3.1.179). Catalysed by 3-oxoacyl-[acyl-carrier-protein] synthase II: fabF.
14) 3-Oxodecanoyl-[acp] <=> (3R)-3-Hydroxydecanoyl-[acyl-carrier protein]. (3R)-3-Hydroxydecanoyl-[acyl-carrier protein] + NADP+ <=> 3-Oxodecanoyl-[acp] + NADPH (R04534, EC 1.1.1.100). Catalysed by 3-oxoacyl-[acyl-carrier protein] reductase: fabG_1, cpnA, fabG_2, fabG_3.
15) (3R)-3-Hydroxydecanoyl-[acyl-carrier protein] <=> trans-Dec-2-enoyl-[acp]. (3R)-3-Hydroxydecanoyl-[acyl-carrier protein] <=> trans-Dec-2-enoyl-[acp] + H2O (R04535, EC 4.2.1.59). Catalysed by 3-hydroxyacyl-[acyl-carrier-protein] dehydratase: fabZ.
16) trans-Dec-2-enoyl-[acp] <=> Decanoyl-[acp]. Decanoyl-[acp] + NAD+ <=> trans-Dec-2-enoyl-[acp] + NADH + H+ (R04961, EC 1.3.1.9). Catalysed by enoyl-[acyl-carrier protein] reductase II: RT761_00085.
17) Decanoyl-[acp] + Malonyl-[acyl-carrier protein] => 3-Oxododecanoyl-[acp]. Decanoyl-[acp] + Malonyl-[acyl-carrier protein] <=> 3-Oxododecanoyl-[acp] + CO2 + Acyl-carrier protein (R04963, EC 2.3.1.179). Catalysed by 3-oxoacyl-[acyl-carrier-protein] synthase II: fabF.
18) 3-Oxododecanoyl-[acp] <=> (3R)-3-Hydroxydodecanoyl-[acyl-carrier protein]. (3R)-3-Hydroxydodecanoyl-[acyl-carrier protein] + NADP+ <=> 3-Oxododecanoyl-[acp] + NADPH + H+ (R04964, EC 1.1.1.100). Catalysed by 3-oxoacyl-[acyl-carrier protein] reductase: fabG_1, cpnA, fabG_2, fabG_3.
19) (3R)-3-Hydroxydodecanoyl-[acyl-carrier protein] <=> trans-Dodec-2-enoyl-[acp]. (3R)-3-Hydroxydodecanoyl-[acyl-carrier protein] <=> trans-Dodec-2-enoyl-[acp] + H2O (R04965, EC 4.2.1.59). Catalysed by 3-hydroxyacyl-[acyl-carrier-protein] dehydratase: fabZ.
20) trans-Dodec-2-enoyl-[acp] <=> Dodecanoyl-[acyl-carrier protein]. Dodecanoyl-[acyl-carrier protein] + NAD+ <=> trans-Dodec-2-enoyl-[acp] + NADH + H+ (R04724, EC 1.3.1.9). Catalysed by enoyl-[acyl-carrier protein] reductase II: RT761_00085.
21) Dodecanoyl-[acyl-carrier protein] + Malonyl-[acyl-carrier protein] => 3-Oxotetradecanoyl-[acp]. Dodecanoyl-[acyl-carrier protein] + Malonyl-[acyl-carrier protein] <=> 3-Oxotetradecanoyl-[acp] + CO2 + Acyl-carrier protein (R04726, EC 2.3.1.179). Catalysed by 3-oxoacyl-[acyl-carrier-protein] synthase II: fabF.
22) 3-Oxotetradecanoyl-[acp] <=> (3R)-3-Hydroxytetradecanoyl-[acyl-carrier protein]. (3R)-3-Hydroxytetradecanoyl-[acyl-carrier protein] + NADP+ <=> 3-Oxotetradecanoyl-[acp] + NADPH + H+ (R04566, EC 1.1.1.100). Catalysed by 3-oxoacyl-[acyl-carrier protein] reductase: fabG_1, cpnA, fabG_2, fabG_3.
23) (3R)-3-Hydroxytetradecanoyl-[acyl-carrier protein] <=> trans-Tetradec-2-enoyl-[acp]. (3R)-3-Hydroxytetradecanoyl-[acyl-carrier protein] <=> trans-Tetradec-2-enoyl-[acp] + H2O (R04568, EC 4.2.1.59). Catalysed by 3-hydroxyacyl-[acyl-carrier-protein] dehydratase: fabZ.
24) trans-Tetradec-2-enoyl-[acp] <=> Tetradecanoyl-[acp]. Tetradecanoyl-[acp] + NAD+ <=> trans-Tetradec-2-enoyl-[acp] + NADH + H+ (R04966, EC 1.3.1.9). Catalysed by enoyl-[acyl-carrier protein] reductase II: RT761_00085.
25) Tetradecanoyl-[acp] + Malonyl-[acyl-carrier protein] => 3-Oxohexadecanoyl-[acp]. Tetradecanoyl-[acp] + Malonyl-[acyl-carrier protein] <=> 3-Oxohexadecanoyl-[acp] + CO2 + Acyl-carrier protein (R04968, EC 2.3.1.179). Catalysed by 3-oxoacyl-[acyl-carrier-protein] synthase II: fabF.
26) 3-Oxohexadecanoyl-[acp] <=> (3R)-3-Hydroxypalmitoyl-[acyl-carrier protein]. (3R)-3-Hydroxypalmitoyl-[acyl-carrier protein] + NADP+ <=> 3-Oxohexadecanoyl-[acp] + NADPH + H+ (R04543, EC 1.1.1.100). Catalysed by 3-oxoacyl-[acyl-carrier protein] reductase: fabG_1, cpnA, fabG_2, fabG_3.
27) (3R)-3-Hydroxypalmitoyl-[acyl-carrier protein] <=> trans-Hexadec-2-enoyl-[acp]. (3R)-3-Hydroxypalmitoyl-[acyl-carrier protein] <=> trans-Hexadec-2-enoyl-[acp] + H2O (R04544, EC 4.2.1.59). Catalysed by 3-hydroxyacyl-[acyl-carrier-protein] dehydratase: fabZ.
28) trans-Hexadec-2-enoyl-[acp] <=> Hexadecanoyl-[acp]. Hexadecanoyl-[acp] + NAD+ <=> trans-Hexadec-2-enoyl-[acp] + NADH + H+ (R04969, EC 1.3.1.9). Catalysed by enoyl-[acyl-carrier protein] reductase II: RT761_00085.

Reaction sequence 2 (genes listed for only part of it):
1) Acetyl-CoA <=> Malonyl-CoA. ATP + Acetyl-CoA + HCO3- <=> ADP + Orthophosphate + Malonyl-CoA (R00742, EC 6.4.1.2). Catalysed by acetyl-CoA carboxylase, biotin carboxylase subunit: accC (RT761_00335).
2) Malonyl-CoA => Malonyl-[acyl-carrier protein]. Malonyl-CoA + Acyl-carrier protein <=> CoA + Malonyl-[acyl-carrier protein] (R01626, EC 2.3.1.39). Catalysed by [acyl-carrier-protein] S-malonyltransferase: fabD (RT761_00084).
3) From the substrate of step 1: Acetyl-CoA => Acetyl-[acyl-carrier protein]. Reaction R01624. No gene is listed for this step.
4) Acetyl-[acyl-carrier protein] + Malonyl-[acyl-carrier protein] => Acetoacetyl-[acp]. Reaction R04355 (fabF), as in step 1 of reaction sequence 1.
- Alternative to steps 3-4: Acetyl-CoA + Malonyl-[acyl-carrier protein] => Acetoacetyl-[acp]. Acetyl-CoA + Malonyl-[acyl-carrier protein] <=> Acetoacetyl-[acp] + CoA + CO2 (R10707, EC 2.3.1.180). Catalysed by 3-oxoacyl-[acyl-carrier-protein] synthase III: fabH (RT761_01510).

Further reactions:
- Hexadecanoic acid => Palmitoyl-CoA. ATP + Hexadecanoic acid + CoA <=> AMP + Palmitoyl-CoA + Diphosphate (R01280, EC 6.2.1.3). Catalysed by long-chain-fatty-acid---CoA ligase: lcfB (RT761_01322), fadD (RT761_01650).
- Acyl-[acyl-carrier protein] + Malonyl-[acyl-carrier protein] => 3-Oxoacyl-[acyl-carrier protein]. Acyl-[acyl-carrier protein] + Malonyl-[acyl-carrier protein] <=> 3-Oxoacyl-[acyl-carrier protein] + CO2 + Acyl-carrier protein (R02768, EC 2.3.1.179). Catalysed by 3-oxoacyl-[acyl-carrier-protein] synthase II: fabF.
- 3-Oxoacyl-[acyl-carrier protein] <=> (3R)-3-Hydroxyacyl-[acyl-carrier protein]. (3R)-3-Hydroxyacyl-[acyl-carrier protein] + NADP+ <=> 3-Oxoacyl-[acyl-carrier protein] + NADPH + H+ (R02767, EC 1.1.1.100). Catalysed by 3-oxoacyl-[acyl-carrier protein] reductase: fabG_1, cpnA, fabG_2, fabG_3.
- (3R)-3-Hydroxyacyl-[acyl-carrier protein] <=> trans-2,3-Dehydroacyl-[acyl-carrier protein]. (3R)-3-Hydroxyacyl-[acyl-carrier protein] <=> trans-2,3-Dehydroacyl-[acyl-carrier protein] + H2O (R10208, EC 4.2.1.59). Catalysed by 3-hydroxyacyl-[acyl-carrier-protein] dehydratase: fabZ.
- trans-2,3-Dehydroacyl-[acyl-carrier protein] <=> Acyl-[acyl-carrier protein]. Acyl-[acyl-carrier protein] + NAD+ <=> trans-2,3-Dehydroacyl-[acyl-carrier protein] + NADH + H+ (R01403, EC 1.3.1.9). Catalysed by enoyl-[acyl-carrier protein] reductase II: RT761_00085.
- Hexadecanoyl-[acp] + Malonyl-[acyl-carrier protein] => 3-Oxostearoyl-[acp]. Hexadecanoyl-[acp] + Malonyl-[acyl-carrier protein] <=> 3-Oxostearoyl-[acp] + Acyl-carrier protein + CO2 (R07762, EC 2.3.1.179). Catalysed by 3-oxoacyl-[acyl-carrier-protein] synthase II: fabF.
- 3-Oxostearoyl-[acp] <=> (3R)-3-Hydroxyoctadecanoyl-[acyl-carrier protein]. 3-Oxostearoyl-[acp] + NADPH + H+ <=> (3R)-3-Hydroxyoctadecanoyl-[acyl-carrier protein] + NADP+ (R07763, EC 1.1.1.100). Catalysed by 3-oxoacyl-[acyl-carrier protein] reductase: fabG_1, cpnA, fabG_2, fabG_3.
- (3R)-3-Hydroxyoctadecanoyl-[acyl-carrier protein] <=> (2E)-Octadecenoyl-[acp]. (3R)-3-Hydroxyoctadecanoyl-[acyl-carrier protein] <=> (2E)-Octadecenoyl-[acp] + H2O (R07764, EC 2.3.1.-, 4.2.1.-). Catalysed by 3-hydroxyacyl-[acyl-carrier-protein] dehydratase: fabZ.
- (2E)-Octadecenoyl-[acp] <=> Octadecanoyl-[acyl-carrier protein]. (2E)-Octadecenoyl-[acp] + NADH + H+ <=> Octadecanoyl-[acyl-carrier protein] + NAD+ (R07765, EC 1.3.1.9). Catalysed by enoyl-[acyl-carrier protein] reductase II: RT761_00085.
- Long-chain fatty acid => Long-chain acyl-CoA. ATP + Long-chain fatty acid + CoA <=> AMP + Diphosphate + Long-chain acyl-CoA (R00390, EC 6.2.1.3). Catalysed by long-chain-fatty-acid---CoA ligase: lcfB, fadD.

Other genes on the map:
- acpP (RT761_00082): Acyl carrier protein [K02078]

The pathway described above: Fatty acid biosynthesis - Atribacter laminatus
KEGG pathway alam00061
Class: Metabolism > Lipid metabolism

Modules complete in this genome:
- beta-Oxidation, acyl-CoA synthesis (M00086)
- Fatty acid biosynthesis, elongation (M00083)
